# Carbohydrate metabolism > nucleotide sugar biosynthesis > UDP-D-galacturonic acid biosynthesis > UDP-D-glucuronic acid 4-epimerase

Organism: Lolium perenne
Source: MapMan bin assignment (PLAZA 5.0)

Genes assigned to this bin (5):
- V3.Lp_chr7_0.1G1622
- V3.Lp_chr7_0.1G3978
- V3.Lp_chr5_0G16014
- V3.Lp_chr6_0G18232
- V3.Lp_chr4_0G23220

Identifier: 3.13.4.1
Parent bin: Carbohydrate metabolism > nucleotide sugar biosynthesis > UDP-D-galacturonic acid biosynthesis
